Organism: Planktothrix agardhii No.976, genome GCF_904830935.1 (Cyanobacteriota); 9 of 12 orthologous groups of one pathway present.

- AtpA, FoF1-type ATP synthase, alpha subunit (COG0056; EC 7.1.2.2): NMG88_RS05465 (WP_042152484.1, 505 aa)
  ATP + H2O + 4 H(+)(in) = ADP + phosphate + 5 H(+)(out)
- AtpD, FoF1-type ATP synthase, beta subunit (COG0055; EC 7.1.2.2): NMG88_RS09175 (WP_042155746.1, 482 aa)
  ATP + H2O + 4 H(+)(in) = ADP + phosphate + 5 H(+)(out)
- AtpG, FoF1-type ATP synthase, gamma subunit (COG0224; EC 7.1.2.2): NMG88_RS05470 (WP_026786414.1, 315 aa)
  ATP + H2O + 4 H(+)(in) = ADP + phosphate + 5 H(+)(out)
- AtpH, FoF1-type ATP synthase, delta subunit (COG0712; EC 7.1.2.2): NMG88_RS05460 (WP_026794196.1, 181 aa)
  ATP + H2O + 4 H(+)(in) = ADP + phosphate + 5 H(+)(out)
- AtpC, FoF1-type ATP synthase, epsilon subunit (COG0355; EC 7.1.2.2): NMG88_RS09170 (WP_026798043.1, 137 aa)
  ATP + H2O + 4 H(+)(in) = ADP + phosphate + 5 H(+)(out)
- AtpB, FoF1-type ATP synthase, membrane subunit a (COG0356; EC 7.1.2.2): NMG88_RS05440 (WP_026786421.1, 252 aa)
  ATP + H2O + 4 H(+)(in) = ADP + phosphate + 5 H(+)(out)
- AtpF, FoF1-type ATP synthase, membrane subunit b or b' (COG0711; EC 7.1.2.2): NMG88_RS05450 (WP_254035806.1, 161 aa), NMG88_RS05455 (WP_042152480.1, 174 aa)
  ATP + H2O + 4 H(+)(in) = ADP + phosphate + 5 H(+)(out)
- AtpE, FoF1-type ATP synthase, membrane subunit c/Archaeal/vacuolar-type H+-ATPase, subunit K (COG0636; EC 7.1.2.2): NMG88_RS05445 (WP_026786419.1, 81 aa)
  ATP + H2O + 4 H(+)(in) = ADP + phosphate + 5 H(+)(out)
- Atp1, FoF1-type ATP synthase subunit Atp1, cyanobacterial family (COG5756; EC 7.1.2.2): NMG88_RS05435 (WP_227350224.1, 151 aa)
  ATP + H2O + 4 H(+)(in) = ADP + phosphate + 5 H(+)(out)
Not found in this genome: AtpI (COG3312), AtpZ (COG5336), AtpR (COG5757)

Pathway or system: FoF1-type ATP synthase.
